A KEGG organism pathway
Organism: Halomonas profundus (Prokaryotes > Bacteria > other Gammaproteobacteria > Halomonas)
Projected from a reference pathway through KEGG orthologs, so not all of it need apply to this organism.

## Reaction sequence 1
(1) D-Glucose 1-phosphate => dTDP-glucose. dTTP + D-Glucose 1-phosphate <=> Diphosphate + dTDP-glucose (R02328, EC 2.7.7.24). Catalysed by glucose-1-phosphate thymidylyltransferase: rfbA (LMS44_07515).
(2) dTDP-glucose => dTDP-4-oxo-6-deoxy-D-glucose. dTDP-glucose <=> dTDP-4-oxo-6-deoxy-D-glucose + H2O (R06513, EC 4.2.1.46). Catalysed by dTDP-glucose 4,6-dehydratase: LMS44_07500.
(3) dTDP-4-oxo-6-deoxy-D-glucose <=> dTDP-4-dehydro-beta-L-rhamnose (R06514, EC 5.1.3.13). Catalysed by dTDP-4-dehydrorhamnose 3,5-epimerase: rfbC (LMS44_06440), rfbC (LMS44_07520).
(4) dTDP-4-dehydro-beta-L-rhamnose => dTDP-L-rhamnose. dTDP-L-rhamnose + NADP+ <=> dTDP-4-dehydro-beta-L-rhamnose + NADPH + H+ (R02777, EC 1.1.1.133). Catalysed by dTDP-4-dehydrorhamnose reductase: rfbD (LMS44_07510), LMS44_00720.

## Further reactions
* D-Glucose 1-phosphate <=> D-Glucose 6-phosphate (R08639, EC 5.4.2.2). Catalysed by phosphoglucomutase: pgm (LMS44_07670); phosphomannomutase / phosphoglucomutase: LMS44_02275.
* 1D-myo-Inositol 3-phosphate => myo-Inositol. 1D-myo-Inositol 3-phosphate + H2O <=> myo-Inositol + Orthophosphate (R01187, EC 3.1.3.25). Catalysed by myo-inositol-1(or 4)-monophosphatase: LMS44_04695, LMS44_10345, LMS44_03100.
* myo-Inositol => 2,4,6/3,5-Pentahydroxycyclohexanone. myo-Inositol + NAD+ <=> 2,4,6/3,5-Pentahydroxycyclohexanone + NADH + H+ (R01183, EC 1.1.1.18). Catalysed by myo-inositol 2-dehydrogenase / D-chiro-inositol 1-dehydrogenase: iolG (LMS44_20530).
* D-Glucose => D-Glucose 6-phosphate. ATP + D-Glucose <=> ADP + D-Glucose 6-phosphate (R00299, EC 2.7.1.2). Catalysed by glucokinase: glk (LMS44_13590).

## Compounds on the reference map, across all species
D-Glucose; D-Glucose 6-phosphate; D-Glucose 1-phosphate; myo-Inositol; Streptomycin; dTDP-4-dehydro-beta-L-rhamnose; 2,4,6/3,5-Pentahydroxycyclohexanone; dTDP-glucose; Streptidine 6-phosphate; Streptomycin 6-phosphate; 1-Amino-1-deoxy-scyllo-inositol; Dihydrostreptomycin 6-phosphate; 1-Amino-1-deoxy-scyllo-inositol 4-phosphate; 1-Guanidino-1-deoxy-scyllo-inositol 4-phosphate; 1D-1-Guanidino-3-amino-1,3-dideoxy-scyllo-inositol; dTDP-L-rhamnose; dTDP-L-dihydrostreptose; 1D-myo-Inositol 3-phosphate; 1-Guanidino-1-deoxy-scyllo-inositol; 1D-1-Guanidino-1-deoxy-3-dehydro-scyllo-inositol; O-(1->4)-alpha-L-Dihydrostreptosyl-streptidine 6-phosphate; NDP-N-methyl-L-glucosamine; N1-Amidinostreptamine 6-phosphate; dTDP-4-oxo-6-deoxy-D-glucose

This pathway is Streptomycin biosynthesis - Halomonas profundus.
KEGG pathway hpro00521
Class: Metabolism > Biosynthesis of other secondary metabolites

Streptomycin is an aminocyclitol-aminoglycoside antibiotic produced by Streptomyces griseus. Streptomycin consists of aminocyclitol (streptidine), 6-deoxyhexose (streptose), and N-methyl-L-glucosamine moieties, which are formed by independent biosynthetic pathways. All of the moieties are derived from D-glucose. The streptidine moiety is synthesized via myo-inositol, which is then oxidized at C-1 and transaminated to give scyllo-inosamine. After phosphorylation, the compound is transamidinated by arginine. The same procedure is repeated at the C-3 position. The streptose moiety is made from D-glucose via a dTDP-glucose pathway. The exact biosynthetic route for the N-methyl-L-glucosamine moiety is unknown, though the biosynthetic gene cluster have been proposed.

## Modules complete in this genome
* dTDP-L-Rha biosynthesis, Glc-1P => dTDP-L-Rha (M00793)

## Related pathways
* Polyketide sugar unit biosynthesis
